Organism: Pseudonocardia autotrophica NBRC 12743, genome GCF_003945385.1 (Actinomycetota); 9 of 13 orthologous groups of one pathway present.

- PanB, Ketopantoate hydroxymethyltransferase (COG0413; EC 2.1.2.11): Pdca_RS11675 (WP_085915331.1, 284 aa)
- PanE, Ketopantoate reductase (COG1893; EC 1.1.1.169): Pdca_RS10715 (WP_085916582.1, 335 aa), Pdca_RS29435 (WP_085915843.1, 319 aa), Pdca_RS33200 (WP_085915496.1, 323 aa)
- PanD, Aspartate 1-decarboxylase (COG0853; EC 4.1.1.11): Pdca_RS22345 (WP_085914306.1, 135 aa), Pdca_RS27380 (WP_085912964.1, 140 aa), Pdca_RS31485 (WP_085913275.1, 136 aa)
- GadA, Aspartate 1-decarboxylase (COG0076; EC 4.1.1.11): Pdca_RS14515 (WP_158092230.1, 468 aa), Pdca_RS14765 (WP_174824336.1, 475 aa), Pdca_RS16025 (WP_085913832.1, 477 aa)
- PanC, Pantothenate synthetase (pantoate--beta-alanine ligase, AMP-forming) (COG0414; EC 6.3.2.1): Pdca_RS31490 (WP_197720149.1, 278 aa)
- CoaA, Pantothenate kinase (COG1072; EC 2.7.1.33): Pdca_RS17095 (WP_085911030.1, 328 aa), Pdca_RS31455 (WP_085913388.1, 221 aa)
- CoaBC, Phosphopantothenoylcysteine synthetase (COG0452; EC 4.1.1.36;EC 6.3.2.5): Pdca_RS02450 (WP_174824301.1, 189 aa), Pdca_RS15590 (WP_085913898.1, 407 aa)
- CoaD, Phosphopantetheine adenylyltransferase (COG0669; EC 2.7.7.3): Pdca_RS09180 (WP_085912373.1, 161 aa)
- CoaE, Dephospho-CoA kinase (COG0237; EC 2.7.1.24): Pdca_RS14275 (WP_085914408.1, 375 aa)
Not found in this genome: aPPS (COG1701), PanK (COG5146), PoK (COG1829), CAB4 (COG1019)

Pathway or system: Pantothenate/CoA biosynthesis.
